Selenocompound metabolism - Chrysemys picta (western painted turtle)
KEGG pathway cpic00450
Organism: Chrysemys picta (western painted turtle) (Eukaryotes > Animals > Reptiles > Testudines)
Projected from a reference pathway through KEGG orthologs, so not all of it need apply to this organism.
Class: Metabolism > Metabolism of other amino acids

Reactions:
L-Selenocysteine => L-Alanine + Hydrogen selenide. L-Selenocysteine + Reduced acceptor <=> Hydrogen selenide + L-Alanine + Acceptor (R03599, EC 4.4.1.16). Catalysed by selenocysteine lyase: SCLY (101937521).
Hydrogen selenide => Selenophosphoric acid. ATP + Hydrogen selenide + H2O <=> AMP + Selenophosphoric acid + Orthophosphate (R03595, EC 2.7.9.3). Catalysed by selenide, water dikinase: SEPHS1 (101936290), 101940129.
O-Phosphoseryl-tRNA(Sec) + Selenophosphoric acid => L-Selenocysteinyl-tRNA(Sec). O-Phosphoseryl-tRNA(Sec) + Selenophosphoric acid + H2O <=> L-Selenocysteinyl-tRNA(Sec) + 2 Orthophosphate (R08224, EC 2.9.1.2). Catalysed by O-phospho-L-seryl-tRNASec:L-selenocysteinyl-tRNA synthase: SEPSECS (101948154).
Selenate => Adenylyl selenate. ATP + Selenate <=> Diphosphate + Adenylyl selenate (R04929, EC 2.7.7.4). Catalysed by 3'-phosphoadenosine 5'-phosphosulfate synthase: PAPSS2 (101933059), PAPSS1 (101952821).
Se-Methyl-L-selenocysteine => Methaneselenol. Se-Methyl-L-selenocysteine + H2O <=> Pyruvate + Ammonia + Methaneselenol (R09366, EC 4.4.1.1, 4.4.1.13). Catalysed by kynurenine---oxoglutarate transaminase / cysteine-S-conjugate beta-lyase / glutamine---phenylpyruvate transaminase: KYAT3 (101948590), KYAT1 (101949140); cystathionine gamma-lyase: CTH (101941252).
Se-Methyl-L-selenocysteine => Methylselenopyruvate. Se-Methyl-L-selenocysteine + 4-Methylthio-2-oxobutanoic acid <=> Methylselenopyruvate + L-Methionine (R09373, EC 2.6.1.-). Catalysed by kynurenine---oxoglutarate transaminase / cysteine-S-conjugate beta-lyase / glutamine---phenylpyruvate transaminase: KYAT3, KYAT1.
L-Selenocystathionine => Selenohomocysteine. L-Selenocystathionine + H2O <=> Selenohomocysteine + Ammonia + Pyruvate (R04941, EC 4.4.1.13). Catalysed by kynurenine---oxoglutarate transaminase / cysteine-S-conjugate beta-lyase / glutamine---phenylpyruvate transaminase: KYAT3, KYAT1.
Selenohomocysteine => L-Selenomethionine. Selenohomocysteine + 5-Methyltetrahydropteroyltri-L-glutamate <=> L-Selenomethionine + Tetrahydropteroyltri-L-glutamate (R09365, EC 2.1.1.13). Catalysed by 5-methyltetrahydrofolate--homocysteine methyltransferase: MTR (101953789).
L-Selenomethionine => Methaneselenol. L-Selenomethionine + H2O <=> Methaneselenol + Ammonia + 2-Oxobutanoate (R04770, EC 4.4.1.1). Catalysed by cystathionine gamma-lyase: CTH.
L-Selenomethionine => Selenomethionyl-tRNA(Met). ATP + L-Selenomethionine + tRNA(Met) <=> AMP + Diphosphate + Selenomethionyl-tRNA(Met) (R04773, EC 6.1.1.10). Catalysed by methionyl-tRNA synthetase: MARS2 (101942879), MARS1 (101946946).
Selenite => Hydrogen selenide. Hydrogen selenide + 3 NADP+ + 3 H2O <=> Selenite + 3 NADPH + 5 H+ (R03596, EC 1.8.1.9). Catalysed by thioredoxin reductase (NADPH): TXNRD1 (101936642), TXNRD2 (101942853), TXNRD3 (101944169).
Methylselenic acid => Methaneselenol. 2 NADPH + 2 H+ + Methylselenic acid <=> 2 NADP+ + 2 H2O + Methaneselenol (R09372, EC 1.8.1.9). Catalysed by thioredoxin reductase (NADPH): TXNRD1, TXNRD2, TXNRD3.
